Fatty acid degradation - Enterobacter soli
KEGG pathway eas00071
Organism: Enterobacter soli (Prokaryotes > Bacteria > Enterobacteria > Enterobacter)
Derived from the reference map by orthology, which does not show that the pathway is active here.
Class: Metabolism > Lipid metabolism

[beta-Oxidation (module M00087, complete in this genome)]
Step 1: Palmitoyl-CoA => trans-Hexadec-2-enoyl-CoA. Palmitoyl-CoA + FAD <=> trans-Hexadec-2-enoyl-CoA + FADH2 (R01279, EC 1.3.99.-). Catalysed by acyl-CoA dehydrogenase: Entas_0816.
Step 2: trans-Hexadec-2-enoyl-CoA <=> (S)-3-Hydroxyhexadecanoyl-CoA. (S)-3-Hydroxyhexadecanoyl-CoA <=> trans-Hexadec-2-enoyl-CoA + H2O (R04738, EC 4.2.1.17). Catalysed by enoyl-CoA hydratase: Entas_2031; 3-hydroxyacyl-CoA dehydrogenase / enoyl-CoA hydratase / 3-hydroxybutyryl-CoA epimerase: Entas_3054; 3-hydroxyacyl-CoA dehydrogenase / enoyl-CoA hydratase / 3-hydroxybutyryl-CoA epimerase / enoyl-CoA isomerase: Entas_4232.
Step 3: (S)-3-Hydroxyhexadecanoyl-CoA <=> 3-Oxopalmitoyl-CoA. (S)-3-Hydroxyhexadecanoyl-CoA + NAD+ <=> 3-Oxopalmitoyl-CoA + NADH + H+ (R04737, EC 1.1.1.35). Catalysed by 3-hydroxyacyl-CoA dehydrogenase / enoyl-CoA hydratase / 3-hydroxybutyryl-CoA epimerase: Entas_3054; 3-hydroxyacyl-CoA dehydrogenase / enoyl-CoA hydratase / 3-hydroxybutyryl-CoA epimerase / enoyl-CoA isomerase: Entas_4232.
Step 4: 3-Oxopalmitoyl-CoA <=> Tetradecanoyl-CoA + Acetyl-CoA. Tetradecanoyl-CoA + Acetyl-CoA <=> CoA + 3-Oxopalmitoyl-CoA (R03991, EC 2.3.1.16). Catalysed by acetyl-CoA acyltransferase: Entas_3055, Entas_4233.
Step 5: Tetradecanoyl-CoA => trans-Tetradec-2-enoyl-CoA. Tetradecanoyl-CoA + FAD <=> trans-Tetradec-2-enoyl-CoA + FADH2 (R03990, EC 1.3.99.-). Catalysed by acyl-CoA dehydrogenase: Entas_0816.
Step 6: trans-Tetradec-2-enoyl-CoA <=> (S)-3-Hydroxytetradecanoyl-CoA. (S)-3-Hydroxytetradecanoyl-CoA <=> trans-Tetradec-2-enoyl-CoA + H2O (R04740, EC 4.2.1.17). Catalysed by enoyl-CoA hydratase: Entas_2031; 3-hydroxyacyl-CoA dehydrogenase / enoyl-CoA hydratase / 3-hydroxybutyryl-CoA epimerase: Entas_3054; 3-hydroxyacyl-CoA dehydrogenase / enoyl-CoA hydratase / 3-hydroxybutyryl-CoA epimerase / enoyl-CoA isomerase: Entas_4232.
Step 7: (S)-3-Hydroxytetradecanoyl-CoA <=> 3-Oxotetradecanoyl-CoA. (S)-3-Hydroxytetradecanoyl-CoA + NAD+ <=> 3-Oxotetradecanoyl-CoA + NADH (R04739, EC 1.1.1.35). Catalysed by 3-hydroxyacyl-CoA dehydrogenase / enoyl-CoA hydratase / 3-hydroxybutyryl-CoA epimerase: Entas_3054; 3-hydroxyacyl-CoA dehydrogenase / enoyl-CoA hydratase / 3-hydroxybutyryl-CoA epimerase / enoyl-CoA isomerase: Entas_4232.
Step 8: 3-Oxotetradecanoyl-CoA <=> Lauroyl-CoA + Acetyl-CoA. Lauroyl-CoA + Acetyl-CoA <=> CoA + 3-Oxotetradecanoyl-CoA (R03858, EC 2.3.1.16). Catalysed by acetyl-CoA acyltransferase: Entas_3055, Entas_4233.
Step 9: Lauroyl-CoA => 2-trans-Dodecenoyl-CoA. Lauroyl-CoA + FAD <=> 2-trans-Dodecenoyl-CoA + FADH2 (R03857, EC 1.3.99.-). Catalysed by acyl-CoA dehydrogenase: Entas_0816.
Step 10: 2-trans-Dodecenoyl-CoA <=> (S)-3-Hydroxydodecanoyl-CoA. (S)-3-Hydroxydodecanoyl-CoA <=> 2-trans-Dodecenoyl-CoA + H2O (R04170, EC 4.2.1.17). Catalysed by enoyl-CoA hydratase: Entas_2031; 3-hydroxyacyl-CoA dehydrogenase / enoyl-CoA hydratase / 3-hydroxybutyryl-CoA epimerase: Entas_3054; 3-hydroxyacyl-CoA dehydrogenase / enoyl-CoA hydratase / 3-hydroxybutyryl-CoA epimerase / enoyl-CoA isomerase: Entas_4232.
Step 11: (S)-3-Hydroxydodecanoyl-CoA <=> 3-Oxododecanoyl-CoA. (S)-3-Hydroxydodecanoyl-CoA + NAD+ <=> 3-Oxododecanoyl-CoA + NADH + H+ (R04741, EC 1.1.1.35). Catalysed by 3-hydroxyacyl-CoA dehydrogenase / enoyl-CoA hydratase / 3-hydroxybutyryl-CoA epimerase: Entas_3054; 3-hydroxyacyl-CoA dehydrogenase / enoyl-CoA hydratase / 3-hydroxybutyryl-CoA epimerase / enoyl-CoA isomerase: Entas_4232.
Step 12: 3-Oxododecanoyl-CoA <=> Decanoyl-CoA + Acetyl-CoA. Decanoyl-CoA + Acetyl-CoA <=> CoA + 3-Oxododecanoyl-CoA (R04742, EC 2.3.1.16). Catalysed by acetyl-CoA acyltransferase: Entas_3055, Entas_4233.
Step 13: Decanoyl-CoA => trans-Dec-2-enoyl-CoA. Decanoyl-CoA + FAD <=> trans-Dec-2-enoyl-CoA + FADH2 (R04754, EC 1.3.99.-). Catalysed by acyl-CoA dehydrogenase: Entas_0816.
Step 14: trans-Dec-2-enoyl-CoA <=> (S)-Hydroxydecanoyl-CoA. (S)-Hydroxydecanoyl-CoA <=> trans-Dec-2-enoyl-CoA + H2O (R04744, EC 4.2.1.17). Catalysed by enoyl-CoA hydratase: Entas_2031; 3-hydroxyacyl-CoA dehydrogenase / enoyl-CoA hydratase / 3-hydroxybutyryl-CoA epimerase: Entas_3054; 3-hydroxyacyl-CoA dehydrogenase / enoyl-CoA hydratase / 3-hydroxybutyryl-CoA epimerase / enoyl-CoA isomerase: Entas_4232.
Step 15: (S)-Hydroxydecanoyl-CoA <=> 3-Oxodecanoyl-CoA. Reaction R04743. No gene is listed for this step.
Step 16: 3-Oxodecanoyl-CoA <=> Octanoyl-CoA + Acetyl-CoA. Octanoyl-CoA + Acetyl-CoA <=> CoA + 3-Oxodecanoyl-CoA (R03778, EC 2.3.1.16). Catalysed by acetyl-CoA acyltransferase: Entas_3055, Entas_4233.
Step 17: Octanoyl-CoA => trans-Oct-2-enoyl-CoA. Octanoyl-CoA + FAD <=> trans-Oct-2-enoyl-CoA + FADH2 (R03777, EC 1.3.99.-). Catalysed by acyl-CoA dehydrogenase: Entas_0816.
Step 18: trans-Oct-2-enoyl-CoA <=> (S)-3-Hydroxyoctanoyl-CoA. (S)-3-Hydroxyoctanoyl-CoA <=> trans-Oct-2-enoyl-CoA + H2O (R04746, EC 4.2.1.17). Catalysed by enoyl-CoA hydratase: Entas_2031; 3-hydroxyacyl-CoA dehydrogenase / enoyl-CoA hydratase / 3-hydroxybutyryl-CoA epimerase: Entas_3054; 3-hydroxyacyl-CoA dehydrogenase / enoyl-CoA hydratase / 3-hydroxybutyryl-CoA epimerase / enoyl-CoA isomerase: Entas_4232.
Step 19: (S)-3-Hydroxyoctanoyl-CoA <=> 3-Oxooctanoyl-CoA. (S)-3-Hydroxyoctanoyl-CoA + NAD+ <=> 3-Oxooctanoyl-CoA + NADH + H+ (R04745, EC 1.1.1.35). Catalysed by 3-hydroxyacyl-CoA dehydrogenase / enoyl-CoA hydratase / 3-hydroxybutyryl-CoA epimerase: Entas_3054; 3-hydroxyacyl-CoA dehydrogenase / enoyl-CoA hydratase / 3-hydroxybutyryl-CoA epimerase / enoyl-CoA isomerase: Entas_4232.
Step 20: 3-Oxooctanoyl-CoA <=> Hexanoyl-CoA + Acetyl-CoA. Hexanoyl-CoA + Acetyl-CoA <=> CoA + 3-Oxooctanoyl-CoA (R04747, EC 2.3.1.16). Catalysed by acetyl-CoA acyltransferase: Entas_3055, Entas_4233.
Step 21: Hexanoyl-CoA => trans-Hex-2-enoyl-CoA. Hexanoyl-CoA + FAD <=> trans-Hex-2-enoyl-CoA + FADH2 (R04751, EC 1.3.99.-). Catalysed by acyl-CoA dehydrogenase: Entas_0816.
Step 22: trans-Hex-2-enoyl-CoA <=> (S)-Hydroxyhexanoyl-CoA. (S)-Hydroxyhexanoyl-CoA <=> trans-Hex-2-enoyl-CoA + H2O (R04749, EC 4.2.1.17). Catalysed by enoyl-CoA hydratase: Entas_2031; 3-hydroxyacyl-CoA dehydrogenase / enoyl-CoA hydratase / 3-hydroxybutyryl-CoA epimerase: Entas_3054; 3-hydroxyacyl-CoA dehydrogenase / enoyl-CoA hydratase / 3-hydroxybutyryl-CoA epimerase / enoyl-CoA isomerase: Entas_4232.
Step 23: (S)-Hydroxyhexanoyl-CoA <=> 3-Oxohexanoyl-CoA. (S)-Hydroxyhexanoyl-CoA + NAD+ <=> 3-Oxohexanoyl-CoA + NADH + H+ (R04748, EC 1.1.1.35). Catalysed by 3-hydroxyacyl-CoA dehydrogenase / enoyl-CoA hydratase / 3-hydroxybutyryl-CoA epimerase: Entas_3054; 3-hydroxyacyl-CoA dehydrogenase / enoyl-CoA hydratase / 3-hydroxybutyryl-CoA epimerase / enoyl-CoA isomerase: Entas_4232.
Step 24: 3-Oxohexanoyl-CoA <=> Butanoyl-CoA + Acetyl-CoA. Acetyl-CoA + Butanoyl-CoA <=> CoA + 3-Oxohexanoyl-CoA (R01177, EC 2.3.1.16, 2.3.1.9). Catalysed by acetyl-CoA C-acetyltransferase: Entas_3549; acetyl-CoA acyltransferase: Entas_3055, Entas_4233.
Step 25: Butanoyl-CoA => Crotonoyl-CoA. Butanoyl-CoA + FAD <=> FADH2 + Crotonoyl-CoA (R01175, EC 1.3.99.-). Catalysed by acyl-CoA dehydrogenase: Entas_0816.
Step 26: Crotonoyl-CoA <=> (S)-3-Hydroxybutanoyl-CoA. (S)-3-Hydroxybutanoyl-CoA <=> Crotonoyl-CoA + H2O (R03026, EC 4.2.1.17). Catalysed by enoyl-CoA hydratase: Entas_2031; 3-hydroxyacyl-CoA dehydrogenase / enoyl-CoA hydratase / 3-hydroxybutyryl-CoA epimerase: Entas_3054; 3-hydroxyacyl-CoA dehydrogenase / enoyl-CoA hydratase / 3-hydroxybutyryl-CoA epimerase / enoyl-CoA isomerase: Entas_4232.
Step 27: (S)-3-Hydroxybutanoyl-CoA <=> Acetoacetyl-CoA. (S)-3-Hydroxybutanoyl-CoA + NAD+ <=> Acetoacetyl-CoA + NADH + H+ (R01975, EC 1.1.1.35). Catalysed by 3-hydroxyacyl-CoA dehydrogenase / enoyl-CoA hydratase / 3-hydroxybutyryl-CoA epimerase: Entas_3054; 3-hydroxyacyl-CoA dehydrogenase / enoyl-CoA hydratase / 3-hydroxybutyryl-CoA epimerase / enoyl-CoA isomerase: Entas_4232.
Step 28: Acetoacetyl-CoA <=> Acetyl-CoA. 2 Acetyl-CoA <=> CoA + Acetoacetyl-CoA (R00238, EC 2.3.1.16, 2.3.1.9). Catalysed by acetyl-CoA C-acetyltransferase: Entas_3549; acetyl-CoA acyltransferase: Entas_3055, Entas_4233.

[Further reactions]
- Hexadecanoic acid <=> Palmitoyl-CoA. ATP + Hexadecanoic acid + CoA <=> AMP + Palmitoyl-CoA + Diphosphate (R01280, EC 6.2.1.3). Catalysed by long-chain-fatty-acid---CoA ligase: Entas_2513.
- (S)-3-Hydroxybutanoyl-CoA <=> (R)-3-Hydroxybutanoyl-CoA (R03276, EC 5.1.2.3). Catalysed by 3-hydroxyacyl-CoA dehydrogenase / enoyl-CoA hydratase / 3-hydroxybutyryl-CoA epimerase: Entas_3054; 3-hydroxyacyl-CoA dehydrogenase / enoyl-CoA hydratase / 3-hydroxybutyryl-CoA epimerase / enoyl-CoA isomerase: Entas_4232.
- Acyl-carrier protein + Long-chain fatty acid <=> Long-chain acyl-[acyl-carrier protein]. ATP + Long-chain fatty acid + Acyl-carrier protein <=> AMP + Diphosphate + Long-chain acyl-[acyl-carrier protein] (R01406, EC 6.2.1.20). Catalysed by acyl-[acyl-carrier-protein]-phospholipid O-acyltransferase / long-chain-fatty-acid--[acyl-carrier-protein] ligase: Entas_3524.
- cis,cis-3,6-Dodecadienoyl-CoA <=> trans,cis-Lauro-2,6-dienoyl-CoA (R04756, EC 5.3.3.8). Catalysed by 3-hydroxyacyl-CoA dehydrogenase / enoyl-CoA hydratase / 3-hydroxybutyryl-CoA epimerase / enoyl-CoA isomerase: Entas_4232.
- Primary alcohol <=> Aldehyde. Primary alcohol + NAD+ <=> Aldehyde + NADH + H+ (R00623, EC 1.1.1.1). Catalysed by alcohol dehydrogenase: Entas_4369; S-(hydroxymethyl)glutathione dehydrogenase / alcohol dehydrogenase: Entas_2094; acetaldehyde dehydrogenase / alcohol dehydrogenase: Entas_2409; alcohol dehydrogenase, propanol-preferring: Entas_2206; alcohol dehydrogenase: Entas_0151, Entas_4369.
- Aldehyde <=> Fatty acid. Aldehyde + NAD+ + H2O <=> Fatty acid + NADH + H+ (R00631, EC 1.2.1.3). Catalysed by aldehyde dehydrogenase (NAD+): Entas_0509.

[Modules complete in this genome]
- beta-Oxidation, acyl-CoA synthesis (M00086)
- beta-Oxidation (M00087)
